Pathway: Chloroalkane and chloroalkene degradation - Shinella zoogloeoides
KEGG pathway szo00625
Organism: Shinella zoogloeoides (Prokaryotes > Bacteria > Alphaproteobacteria > Shinella)
Projected from a reference pathway through KEGG orthologs, so not all of it need apply to this organism.
Class: Metabolism > Xenobiotics biodegradation and metabolism

[Reactions]
  2-Chloroethanol => Chloroacetaldehyde. 2-Chloroethanol + 2 Ferricytochrome c <=> Chloroacetaldehyde + 2 Ferrocytochrome c + 2 H+ (R05285, EC 1.1.2.8). Catalysed by alcohol dehydrogenase (cytochrome c): K8M09_22770.
  Chloroacetaldehyde => Chloroacetic acid. Chloroacetaldehyde + NAD+ + H2O <=> Chloroacetic acid + NADH + H+ (R05286, EC 1.2.1.3). Catalysed by aldehyde dehydrogenase (NAD+): K8M09_20110.
  Chloroacetic acid => Glycolate. Chloroacetic acid + H2O <=> Glycolate + Hydrochloric acid (R05287, EC 3.8.1.2). Catalysed by 2-haloacid dehalogenase: K8M09_04305.
  trans-3-Chloro-2-propene-1-ol => trans-3-Chloroallyl aldehyde. trans-3-Chloro-2-propene-1-ol + NAD+ <=> trans-3-Chloroallyl aldehyde + NADH + H+ (R05233, EC 1.1.1.1). Catalysed by alcohol dehydrogenase: K8M09_04310; S-(hydroxymethyl)glutathione dehydrogenase / alcohol dehydrogenase: K8M09_08585, K8M09_22420; alcohol dehydrogenase, propanol-preferring: adhP (K8M09_02705), K8M09_04310.
  trans-3-Chloroallyl aldehyde => trans-3-Chloroacrylic acid. trans-3-Chloroallyl aldehyde + H2O <=> trans-3-Chloroacrylic acid + 2 H+ (R05237, EC 1.2.1.3). Catalysed by aldehyde dehydrogenase (NAD+): K8M09_20110.
  cis-3-Chloro-2-propene-1-ol => cis-3-Chloroallyl aldehyde. cis-3-Chloro-2-propene-1-ol + NAD+ <=> cis-3-Chloroallyl aldehyde + NADH + H+ (R05234, EC 1.1.1.1). Catalysed by alcohol dehydrogenase: K8M09_04310; S-(hydroxymethyl)glutathione dehydrogenase / alcohol dehydrogenase: K8M09_08585, K8M09_22420; alcohol dehydrogenase, propanol-preferring: adhP, K8M09_04310.
  cis-3-Chloroallyl aldehyde => cis-3-Chloroacrylic acid. cis-3-Chloroallyl aldehyde + H2O <=> cis-3-Chloroacrylic acid + 2 H+ (R05238, EC 1.2.1.3). Catalysed by aldehyde dehydrogenase (NAD+): K8M09_20110.
